Organism: Oryza brachyantha
Source: MapMan bin assignment (PLAZA 5.0)

Reduction-based strategy (1):
- OB04G21110

Iron (51):
LOC102719107 OB06G29890 LOC102719439 OB07G23510 LOC102704018 OB03G24590 OB04G26250 OB04G27330 LOC102719624 OB02G33340 OB08G18170 OB07G32580 LOC102719654 LOC102699735 LOC102707335 LOC102709928 OB0197G10010 OB05G17910 OB03G36530 OB04G17820 LOC102699669 LOC102711783 OB05G17830 LOC102716320 LOC102722036
LOC102714748 LOC102705239 LOC102711499 OB04G22470 OB05G19800 LOC102718661 LOC102712441 OB12G26450 OB04G17830 LOC102712722 OB02G15970 LOC102704590 LOC102706352 LOC102715989 LOC102716631 LOC102702260 OB02G32420 OB03G19470 LOC102717844 OB01G18960 LOC102716350 LOC102711431 LOC102716406 LOC102719902 LOC102705326
LOC102710323

Copper (10):
OB08G24330, OB05G24970, LOC102704027, LOC102706073, OB03G28220, LOC102699735, OB09G18270, LOC102717175, LOC102702285, LOC102719834

MapMan bin: Nutrient uptake > metal homeostasis
Identifier: 25.4
Parent bin: Nutrient uptake
Child terms with annotated genes: Nutrient uptake > metal homeostasis > reduction-based strategy uptake (1); Nutrient uptake > metal homeostasis > iron (51); Nutrient uptake > metal homeostasis > copper (10)
